MapMan bin: Protein biosynthesis > ribosome biogenesis > small ribosomal subunit (SSU) > SSU proteome > component RPS30
Species: Fragaria vesca
Database: MapMan bin assignment (PLAZA 5.0)
Identifier: 17.1.3.1.32
Parent bin: Protein biosynthesis > ribosome biogenesis > small ribosomal subunit (SSU) > SSU proteome

Genes assigned to this bin (1):
- FvH4_1g10750
